Pathway: Glycerolipid metabolism - Xylanimonas allomyrinae
KEGG pathway xyl00561
Organism: Xylanimonas allomyrinae (Prokaryotes > Bacteria > Actinomycetota > Xylanimonas)
Genes are placed on KEGG's reference pathway by orthology. The organism may not use every step.
Only part of this genome's gene assignments is listed here.
Class: Metabolism > Lipid metabolism

[Reactions]
* 1-Acyl-sn-glycerol 3-phosphate => Phosphatidate. Phosphatidate + CoA <=> 1-Acyl-sn-glycerol 3-phosphate + Acyl-CoA (R02241, EC 2.3.1.51). Catalysed by 1-acyl-sn-glycerol-3-phosphate acyltransferase: ET495_06260, ET495_13300.
* 1,2-Diacyl-sn-glycerol => Triacylglycerol. Triacylglycerol + CoA <=> 1,2-Diacyl-sn-glycerol + Acyl-CoA (R02251, EC 2.3.1.20). Catalysed by wax synthase / diacylglycerol O-acyltransferase: ET495_07860, ET495_12890.
* Glycerol => sn-Glycerol 3-phosphate. ATP + Glycerol <=> ADP + sn-Glycerol 3-phosphate (R00847, EC 2.7.1.30). Catalysed by glycerol kinase: glpK (ET495_16510).
* 1,2-Diacyl-sn-glycerol => Phosphatidate. ATP + 1,2-Diacyl-sn-glycerol <=> ADP + Phosphatidate (R02240, EC 2.7.1.107). Catalysed by diacylglycerol kinase (ATP): ET495_12265.
* Digalactosyl-diacylglycerol => 1,2-Diacyl-3-beta-D-galactosyl-sn-glycerol. Digalactosyl-diacylglycerol + H2O <=> 1,2-Diacyl-3-beta-D-galactosyl-sn-glycerol + D-Galactose (R04470, EC 3.2.1.22). Catalysed by alpha-galactosidase: ET495_14230.
* Glycerol <=> Glycerone. Glycerol + NAD+ <=> Glycerone + NADH + H+ (R01034, EC 1.1.1.6). Catalysed by glycerol dehydrogenase: ET495_01725.
* Glycerone => Glycerone phosphate. Phosphoenolpyruvate + Glycerone <=> Pyruvate + Glycerone phosphate (R01012, EC 2.7.1.121). Catalysed by phosphoenolpyruvate---glycerone phosphotransferase subunit DhaK: dhaK (ET495_01950).
* D-Glyceraldehyde <=> D-Glycerate. D-Glyceraldehyde + NAD+ + H2O <=> D-Glycerate + NADH + H+ (R01752, EC 1.2.1.3). Catalysed by aldehyde dehydrogenase (NAD+): ET495_01335, ET495_02255.
* D-Glycerate => 2-Phospho-D-glycerate. D-Glycerate + ATP <=> 2-Phospho-D-glycerate + ADP (R08572, EC 2.7.1.165). Catalysed by glycerate 2-kinase: ET495_09425.
